# Glycosphingolipid biosynthesis - globo and isoglobo series - Poecilia formosa (Amazon molly)
KEGG pathway pfor00603
Organism: Poecilia formosa (Amazon molly) (Eukaryotes > Animals > Fishes > other Teleostei)
Genes are placed on KEGG's reference pathway by orthology. The organism may not use every step.
Class: Metabolism > Glycan biosynthesis and metabolism

Reactions
- Lactosylceramide => iGb3-Cer. UDP-D-galactose + Lactosylceramide <=> UDP + iGb3-Cer (R11320, EC 2.4.1.87). Catalysed by alpha-1,3-galactosyltransferase 2: a3galt2 (103136623), 103144194.
- iGb4-Cer => (Gal)2 (GalNAc)2 (Glc)1 (Cer)1. UDP-N-acetyl-D-galactosamine + iGb4-Cer <=> UDP + G02977 (R11322, EC 2.4.1.88). Catalysed by globoside alpha-N-acetylgalactosaminyltransferase: 103136522, 103139590, 103146879.
- Globotriaosylceramide => Lactosylceramide. H2O + Globotriaosylceramide <=> D-Galactose + Lactosylceramide (R05961, EC 3.2.1.22). Catalysed by alpha-galactosidase: gla (103151721).
- Globoside => Globotriaosylceramide. H2O + Globoside <=> N-Acetyl-D-galactosamine + Globotriaosylceramide (R05963, EC 3.2.1.52). Catalysed by hexosaminidase: hexb (103135890), hexa (103141324).
- (Gal)4 (GalNAc)1 (Glc)1 (GlcNAc)1 (Cer)1 => (Gal)4 (GalNAc)1 (Glc)1 (GlcNAc)1 (LFuc)1 (Cer)1. GDP-L-fucose + G00103 <=> GDP + G00104 (R05904, EC 2.4.1.152). Catalysed by 4-galactosyl-N-acetylglucosaminide 3-alpha-L-fucosyltransferase: 103154983, fut9a (103154988), 107832863.
- Galactosylgloboside => Monosialylgalactosylgloboside. CMP-N-acetylneuraminate + Galactosylgloboside <=> CMP + Monosialylgalactosylgloboside (R05967, EC 2.4.3.2). Catalysed by beta-galactoside alpha-2,3-sialyltransferase (sialyltransferase 4A): 103132633, 103146683; beta-galactoside alpha-2,3-sialyltransferase (sialyltransferase 4B): st3gal2 (103148678).
- Monosialylgalactosylgloboside => V3(NeuAc)2-Gb5Cer. Monosialylgalactosylgloboside + CMP-N-acetylneuraminate <=> V3(NeuAc)2-Gb5Cer + CMP (R13175, EC 2.4.3.8). Catalysed by alpha-N-acetylneuraminate alpha-2,8-sialyltransferase (sialyltransferase 8A): st8sia1 (103146226).
- Globoside => Forssman antigen. UDP-N-acetyl-D-galactosamine + Globoside <=> UDP + Forssman antigen (R05965, EC 2.4.1.88). Catalysed by globoside alpha-N-acetylgalactosaminyltransferase: 103136522, 103139590, 103146879.
- Forssman antigen => Globoside. H2O + Forssman antigen <=> N-Acetyl-D-galactosamine + Globoside (R05966, EC 3.2.1.49). Catalysed by alpha-N-acetylgalactosaminidase: naga (103144121).
